Organism: Phyllobacterium zundukense. Proteins placed by automatic annotation (unreviewed entries).

Member: D-alanine--D-alanine ligase (EC 6.3.2.4). Genes: ddl (B5P45_05585, A0A2N9W2N3), ddl (B5P45_00550, A0A2N9W3L4)
  2 D-alanine + ATP = D-alanyl-D-alanine + ADP + phosphate + H(+) [RHEA:11224]
Member: UDP-N-acetylmuramate dehydrogenase (EC 1.3.1.98). Genes: murB (B5P45_05590, A0A2N9W2N4)
  UDP-N-acetyl-alpha-D-muramate + NADP(+) = UDP-N-acetyl-3-O-(1-carboxyvinyl)-alpha-D-glucosamine + NADPH + H(+) [RHEA:12248]
Member: glutamate racemase (EC 5.1.1.3). Genes: murI (B5P45_16830, A0A2N9VVR1)
  L-glutamate = D-glutamate [RHEA:12813]
Member: UDP-N-acetylmuramoyl-L-alanine--D-glutamate ligase (EC 6.3.2.9). Genes: murD (B5P45_05610, A0A2N9W2N8)
  UDP-N-acetyl-alpha-D-muramoyl-L-alanine + D-glutamate + ATP = UDP-N-acetyl-alpha-D-muramoyl-L-alanyl-D-glutamate + ADP + phosphate + H(+) [RHEA:16429]
Member: UDP-N-acetylglucosamine 1-carboxyvinyltransferase (EC 2.5.1.7). Genes: murA (B5P45_25305, A0A2N9VS73)
  phosphoenolpyruvate + UDP-N-acetyl-alpha-D-glucosamine = UDP-N-acetyl-3-O-(1-carboxyvinyl)-alpha-D-glucosamine + phosphate [RHEA:18681]
Member: UDP-N-acetylmuramate--L-alanine ligase (EC 6.3.2.8). Genes: murC (B5P45_05595, A0A2N9W2N5)
  UDP-N-acetyl-alpha-D-muramate + L-alanine + ATP = UDP-N-acetyl-alpha-D-muramoyl-L-alanine + ADP + phosphate + H(+) [RHEA:23372]
Member: UDP-N-acetylmuramoyl-L-alanyl-D-glutamate--2,6-diaminopimelate ligase (EC 6.3.2.13). Genes: murE (B5P45_05625, A0A2N9W2T0)
  UDP-N-acetyl-alpha-D-muramoyl-L-alanyl-D-glutamate + meso-2,6-diaminopimelate + ATP = UDP-N-acetyl-alpha-D-muramoyl-L-alanyl-gamma-D-glutamyl-meso-2,6-diaminopimelate + ADP + phosphate + H(+) [RHEA:23676]
Member: peptidoglycan glycosyltransferase (EC 2.4.99.28). Genes: B5P45_22945 (A0A2N9VR08), B5P45_24170 (A0A2N9VSX3), B5P45_21300 (A0A2N9VU02), B5P45_17985 (A0A2N9VV87), mtgA (B5P45_16220, A0A2N9VX80), B5P45_02270 (A0A2N9W4H9)
  [GlcNAc-(1->4)-Mur2Ac(oyl-L-Ala-gamma-D-Glu-L-Lys-D-Ala-D-Ala)](n)-di-trans,octa-cis-undecaprenyl diphosphate + beta-D-GlcNAc-(1->4)-Mur2Ac(oyl-L-Ala-gamma-D-Glu-L-Lys-D-Ala-D-Ala)-di-trans,octa-cis-undecaprenyl diphosphate = [GlcNAc-(1->4)-Mur2Ac(oyl-L-Ala-gamma-D-Glu-L-Lys-D-Ala-D-Ala)](n+1)-di-trans,octa-cis-undecaprenyl diphosphate + di-trans,octa-cis-undecaprenyl diphosphate + H(+) [RHEA:23708]
Member: UDP-N-acetylmuramoyl-tripeptide--D-alanyl-D-alanine ligase (EC 6.3.2.10). Genes: murF (B5P45_05620, A0A2N9W2P0)
  D-alanyl-D-alanine + UDP-N-acetyl-alpha-D-muramoyl-L-alanyl-gamma-D-glutamyl-meso-2,6-diaminopimelate + ATP = UDP-N-acetyl-alpha-D-muramoyl-L-alanyl-gamma-D-glutamyl-meso-2,6-diaminopimeloyl-D-alanyl-D-alanine + ADP + phosphate + H(+) [RHEA:28374]
Member: phospho-N-acetylmuramoyl-pentapeptide-transferase (EC 2.7.8.13). Genes: mraY (B5P45_05615, A0A2N9W2N9)
  UDP-N-acetyl-alpha-D-muramoyl-L-alanyl-gamma-D-glutamyl-meso-2,6-diaminopimeloyl-D-alanyl-D-alanine + di-trans,octa-cis-undecaprenyl phosphate = di-trans,octa-cis-undecaprenyl diphospho-N-acetyl-alpha-D-muramoyl-L-alanyl-D-glutamyl-meso-2,6-diaminopimeloyl-D-alanyl-D-alanine + UMP [RHEA:28386]
Member: undecaprenyldiphospho-muramoylpentapeptide beta-N-acetylglucosaminyltransferase (EC 2.4.1.227). Genes: murG (B5P45_05600, A0A2N9W2N6)
  di-trans,octa-cis-undecaprenyl diphospho-N-acetyl-alpha-D-muramoyl-L-alanyl-D-glutamyl-meso-2,6-diaminopimeloyl-D-alanyl-D-alanine + UDP-N-acetyl-alpha-D-glucosamine = di-trans,octa-cis-undecaprenyl diphospho-[N-acetyl-alpha-D-glucosaminyl-(1->4)]-N-acetyl-alpha-D-muramoyl-L-alanyl-D-glutamyl-meso-2,6-diaminopimeloyl-D-alanyl-D-alanine + UDP + H(+) [RHEA:31227]
Other members. Genes: B5P45_27925 (A0A2N9VPY2), B5P45_24550 (A0A2N9VRT7), B5P45_23120 (A0A2N9VSU7), B5P45_23610 (A0A2N9VSV9), murJ (B5P45_21365, A0A2N9VU13), B5P45_21570 (A0A2N9VU48), B5P45_20190 (A0A2N9VUD5), B5P45_18665 (A0A2N9VV29), B5P45_16495 (A0A2N9VW64), B5P45_17145 (A0A2N9VW76), B5P45_13525 (A0A2N9VY34), B5P45_09550 (A0A2N9VZX2), B5P45_08625 (A0A2N9W033), B5P45_09370 (A0A2N9W0G4), B5P45_08515 (A0A2N9W0M1), B5P45_07810 (A0A2N9W0U8), B5P45_06165 (A0A2N9W1Z7), B5P45_03345 (A0A2N9W3D6), B5P45_01190 (A0A2N9W3Y1), B5P45_01430 (A0A2N9W424)

Pathway: peptidoglycan biosynthesis (cell wall biogenesis) in Phyllobacterium zundukense.
